Organism: Halopseudomonas laoshanensis. Proteins placed by automatic annotation (unreviewed entries).

Sub-pathway: prephenate from chorismate
Step 1 of 1: chorismate mutase (EC 5.4.99.5); prephenate dehydratase (EC 4.2.1.51). Genes: DT594_01535 (A0A7V7GX39)
  chorismate = prephenate [RHEA:13897]
  prephenate + H(+) = 3-phenylpyruvate + CO2 + H2O [RHEA:21648]

Pathway: prephenate biosynthesis (metabolic intermediate biosynthesis) in Halopseudomonas laoshanensis.
